Organism: Mus musculus
Source: Rat Genome Database disease ontology annotations
Evidence codes: ISO sequence orthology

Genes annotated directly (1):
- Chsy1 (chondroitin sulfate synthase 1): ISO from CTD; ISO from OMIM; ISO from ClinVar PMID:21129727

Disease: temtamy preaxial brachydactyly syndrome
A syndrome that is characterized by brachydactyly, hyperphalangism of digits, facial dysmorphism, dental anomalies, sensorineural hearing loss, delayed motor and mental development, and growth retardation and has material basis in homozygous mutation in the CHSY1 gene.
Identifier: DOID:0050814
Synonyms: CHSY1-RELATED CONDITION; Preaxial brachydactyly syndrome, Temtamy type; TPBS
Parent terms: is a brachydactyly; is a autosomal recessive disease; is a intellectual disability; is a syndrome; is a Mouth Abnormalities; is a Deafness; is a Tooth Abnormalities
